One subsystem of AGORA2 Extibacter muris DSM 28560, a genome-scale metabolic model of Extibacter muris DSM 28560, version 2.01: 4 reactions and 5 genes.

reaction | equation | compartment | EC | gene rule | PMID
Oxaloacetate Decarboxylase | H+ + Oxaloacetate => CO2 + Pyruvate | cytosol | 1.1.1.38, 1.1.1.40, 4.1.1.-, 4.1.1.3 | Extibacter_muris_DSM_28560__.RAST.CDS.2758 or Extibacter_muris_DSM_28560__.RAST.CDS.2759 | -
ATP:(R)-Glycerate 3-Phosphotransferase Ec:2.7.1.31 | ATP + D-glycerate => 3-Phospho-D-glycerate + ADP + H+ | cytosol | 2.7.1.31 | Extibacter_muris_DSM_28560__.RAST.CDS.3895 or Extibacter_muris_DSM_28560__.RAST.CDS.3166 | -
Isocitrate:NADP+ Oxidoreductase (Decarboxylating) Ec:1.1.1.42 | Isocitrate + NADP+ <=> oxalatosuccinate(3-) + H+ + NADPH | cytosol | 1.1.1.42 | Extibacter_muris_DSM_28560__.RAST.CDS.2566 | -
Oxalosuccinate:NADP+ Oxidoreductase (Decarboxylating) Ec:1.1.1.42 | oxalatosuccinate(3-) + H+ => 2-Oxoglutarate + CO2 | cytosol | 1.1.1.42 | Extibacter_muris_DSM_28560__.RAST.CDS.2566 | -

Genes: Extibacter_muris_DSM_28560__.RAST.CDS.2758, Extibacter_muris_DSM_28560__.RAST.CDS.2759, Extibacter_muris_DSM_28560__.RAST.CDS.2566, Extibacter_muris_DSM_28560__.RAST.CDS.3895, Extibacter_muris_DSM_28560__.RAST.CDS.3166

Subsystem: Unassigned